Pathway: Wnt signaling pathway - Diuraphis noxia (Russian wheat aphid)
KEGG pathway dnx04310
Organism: Diuraphis noxia (Russian wheat aphid) (Eukaryotes > Animals > Insects > other Insecta)
Projected from a reference pathway through KEGG orthologs, so not all of it need apply to this organism.
Class: Environmental Information Processing > Signal transduction

Wnt proteins are secreted morphogens that are required for basic developmental processes, such as cell-fate specification, progenitor-cell proliferation and the control of asymmetric cell division, in many different species and organs. There are at least three different Wnt pathways: the canonical pathway, the planar cell polarity (PCP) pathway and the Wnt/Ca2+ pathway. In the canonical Wnt pathway, the major effect of Wnt ligand binding to its receptor is the stabilization of cytoplasmic beta-catenin through inhibition of the bea-catenin degradation complex. Beta-catenin is then free to enter the nucleus and activate Wnt-regulated genes through its interaction with TCF (T-cell factor) family transcription factors and concomitant recruitment of coactivators. Planar cell polarity (PCP) signaling leads to the activation of the small GTPases RHOA (RAS homologue gene-family member A) and RAC1, which activate the stress kinase JNK (Jun N-terminal kinase) and ROCK (RHO-associated coiled-coil-containing protein kinase 1) and leads to remodelling of the cytoskeleton and changes in cell adhesion and motility. WNT-Ca2+ signalling is mediated through G proteins and phospholipases and leads to transient increases in cytoplasmic free calcium that subsequently activate the kinase PKC (protein kinase C) and CAMKII (calcium calmodulin mediated kinase II) and the phosphatase calcineurin.

Interactions and regulation (reference wiring, genes placed by orthology):
- por activates Wnt2 group (Wnt2, wg, 107168857 [WNT4], 107169996 [WNT5], 107171683 [WNT5], 107169001 [WNT16], 107172197 [WNT1]).
- Wnt2 group activates fz2/107167095 [FZD1_7] and 107164908 [LRP5_6].
- 107164908 [LRP5_6] binds fz2/107167095 [FZD1_7].
- fz2/107167095 [FZD1_7] acts indirectly on dsh.
- dsh binds CkIIalpha/CkIIbeta/107169629 [CSNK2B].
- Notum inhibits Wnt2 group.
- Pka-C1/107166698 [PKA]/107173985 [PKA] binds Psn.
- Pka-C1/107166698 [PKA]/107173985 [PKA] phosphorylates arm/107167239 [CTNNB1].
- Psn activates arm/107167239 [CTNNB1].
- CkIalpha binds Axn and arm/107167239 [CTNNB1].
- Axn binds dsh, 107163228 [APC] and arm/107167239 [CTNNB1].
- 107163228 [APC] binds arm/107167239 [CTNNB1] and dsh.
- 107167384 [LZTS2] inhibits arm/107167239 [CTNNB1].
- 107169096 [MAP3K7] phosphorylates nmo.
- 107171649 [SIRT1] inhibits arm/107167239 [CTNNB1].
- pont binds arm/107167239 [CTNNB1].
- 107161279 [WIF1] inhibits Wnt2 group.
- 107172567 [TP53] acts indirectly on sina/107161639 [SIAH1]/107169294 [SIAH1].
- sina/107161639 [SIAH1]/107169294 [SIAH1] binds arm/107167239 [CTNNB1].
- 107163228 [APC] binds SkpA.
- SkpA binds ebi.
- ebi binds 107163228 [APC].
- ebi ubiquitinates arm/107167239 [CTNNB1].
- slmb ubiquitinates arm/107167239 [CTNNB1].
- slmb binds SkpA.
- SkpA binds Cul1.
- Cul1 binds 107162314 [RBX1].
- 107164866 [RHOA]/107164867 [RHOA]/107165831 [RHOA] acts indirectly on bsk.
- 107164866 [RHOA]/107164867 [RHOA]/107165831 [RHOA] dissociates from DAAM.
- DAAM binds dsh.
- dsh acts indirectly on Mtl/107166748 [RAC1].
- dsh binds Vang and 107161677 [PRICKLE].
- 107161677 [PRICKLE] binds Vang.
- Mtl/107166748 [RAC1] activates bsk.
- fz2/107167095 [FZD1_7] binds 107168631 [GPC4], 107165369 [ROR1] and 107162305 [RYK]/107168091 [RYK].
- 107169996 [WNT5]/107171683 [WNT5] activates fz2/107167095 [FZD1_7].
- fz2/107167095 [FZD1_7] acts indirectly on Plc21C/norpA.
- Plc21C/norpA is linked to CaMKII, 107163721 [PPP3C]/107163945 [PPP3R] and Pkc53E via Calcium cation.

Genes:
- por (107170409): protein-serine O-palmitoleoyltransferase porcupine [K00181; EC 2.3.1.250]
- wg (107168913): protein wingless-like [K03209]
- 107172197: protein wingless-like [K03209]
- 107168857: protein Wnt-11b-like [K00408]
- 107169996: protein Wnt-5b-like [K00444]
- 107171683: protein Wnt-5a-like [K00444]
- Wnt2 (107166553): protein Wnt-2-like [K00572]
- 107169001: protein Wnt-16-like isoform X1 [K01558]
- Notum (107173980): palmitoleoyl-protein carboxylesterase notum1 [K19882; EC 3.1.1.98]
- 107161279: protein shifted [K01691]
- dally (107173870): division abnormally delayed protein-like [K02306]
- rk (107169018): leucine-rich repeat-containing G-protein coupled receptor 5 [K08399]
- 107167095: frizzled-2 [K02432]
- fz2 (107167939): frizzled-5 [K02375]
- 107164908: low-density lipoprotein receptor-related protein 5-like [K03068]
- dsh (107165836): segment polarity protein dishevelled homolog DVL-3 [K02353]
- CkIIalpha (107167750): casein kinase II subunit alpha [K03097; EC 2.7.11.1]
- 107169629: casein kinase II subunit beta-like [K03115]
- CkIIbeta (107170159): casein kinase II subunit beta [K03115]
- arm (107167238): armadillo segment polarity protein isoform X1 [K02105]
- 107167239: armadillo segment polarity protein-like isoform X1 [K02105]
- Axn (107166081): axin isoform X1 [K02157]
- 107163228: uncharacterized protein LOC107163228 isoform X1 [K02085]
- CkIalpha (107172238): casein kinase I isoform alpha-like [K08957; EC 2.7.11.1]
- 107167384: leucine zipper putative tumor suppressor 2 homolog [K26471]
- 107162092: colorectal mutant cancer protein [K26734]
- 107171649: NAD-dependent histone deacetylase Sir2-like [K11411; EC 2.3.1.286]
- gro (107174162): protein groucho-1 [K04497]
- p120ctn (107163907): catenin delta-2 isoform X1 [K23491]
- nej (107172505): histone acetyltransferase p300-like [K04498; EC 2.3.1.48]
- 107173067: CREB-binding protein-like [K04498; EC 2.3.1.48]
- pont (107164245): ruvB-like helicase 1 [K04499; EC 5.6.2.4]
- Med (107162437): mothers against decapentaplegic homolog 4 [K04501]
- 107169096: mitogen-activated protein kinase kinase kinase 7-like isoform X1 [K04427; EC 2.7.11.25]
- nmo (107168487): serine/threonine-protein kinase NLK-like [K04468; EC 2.7.11.24]
- Jra (107166782): transcription factor AP-1 [K04448]
- 107168411: G1/S-specific cyclin-D2 [K10151]
- Ccn (107164766): WNT1-inducible-signaling pathway protein 2 [K22471]
- Psn (107168751): presenilin homolog [K04505; EC 3.4.23.-]
- Pka-C1 (107166458): cAMP-dependent protein kinase catalytic subunit [K04345; EC 2.7.11.11]
- 107166698: cAMP-dependent protein kinase catalytic subunit beta-like [K04345; EC 2.7.11.11]
- 107173985: cAMP-dependent protein kinase catalytic subunit beta-like [K04345; EC 2.7.11.11]
- 107172567: tumor protein 63-like [K04451]
- 107161639: probable E3 ubiquitin-protein ligase sinah [K04506; EC 2.3.2.27]
- sina (107164187): E3 ubiquitin-protein ligase Siah1 [K04506; EC 2.3.2.27]
- 107169294: uncharacterized protein LOC107169294 [K04506; EC 2.3.2.27]
- SkpA (107161275): S-phase kinase-associated protein 1 [K03094]
- ebi (107167110): F-box-like/WD repeat-containing protein ebi [K04508]
- slmb (107163009): beta-TrCP isoform X1 [K03362]
- Cul1 (107165762): cullin-1 [K03347]
- 107162314: RING-box protein 1A [K03868; EC 2.3.2.32]
- stan (107170565): protocadherin-like wing polarity protein stan isoform X1 [K04600]
- Vang (107164218): vang-like protein 2 [K04510]
- 107161677: protein prickle-like [K04511]
- dgo (107168034): ankyrin repeat domain-containing protein 6 [K21435]
- DAAM (107173650): disheveled-associated activator of morphogenesis 1 [K04512]
- 107164866: ras-like GTP-binding protein Rho1 [K04513]
- 107164867: ras-like GTP-binding protein Rho1 [K04513]
- 107165831: ras-like GTP-binding protein Rho1 [K04513]
- 107166748: ras-related protein Rac1 [K04392]
- Mtl (107167865): ras-related C3 botulinum toxin substrate 1 [K04392]
- bsk (107172095): stress-activated protein kinase JNK isoform X1 [K04440; EC 2.7.11.24]
- 107168631: LOW QUALITY PROTEIN: glypican-4-like [K08110]
- 107165369: tyrosine-protein kinase transmembrane receptor Ror-like isoform X1 [K05122; EC 2.7.10.1]
- 107162305: tyrosine-protein kinase RYK-like [K05128; EC 2.7.10.1]
- 107168091: tyrosine-protein kinase RYK-like [K05128; EC 2.7.10.1]
- Plc21C (107162504): 1-phosphatidylinositol 4,5-bisphosphate phosphodiesterase classes I and II [K05858; EC 3.1.4.11]
- norpA (107163546): 1-phosphatidylinositol 4,5-bisphosphate phosphodiesterase isoform X1 [K05858; EC 3.1.4.11]
- CaMKII (107171609): calcium/calmodulin-dependent protein kinase type II alpha chain-like isoform X1 [K04515; EC 2.7.11.17]
- 107163721: serine/threonine-protein phosphatase 2B catalytic subunit 3-like isoform X1 [K04348; EC 3.1.3.16]
- 107163945: calcineurin subunit B type 2 [K06268]
- Pkc53E (107173460): calcium-dependent protein kinase C isoform X1 [K02677; EC 2.7.11.13]
